Pathway: Ascorbate and aldarate metabolism - Kroppenstedtia eburnea
KEGG pathway keb00053
Organism: Kroppenstedtia eburnea (Prokaryotes > Bacteria > Bacilli > Kroppenstedtia)
The steps and any description are KEGG's general ones. This genome's genes are matched to them by orthology.
Class: Metabolism > Carbohydrate metabolism

Reactions
L-Ribulose 5-phosphate <=> D-Xylulose 5-phosphate (R05850, EC 5.1.3.4). Catalysed by L-ribulose-5-phosphate 4-epimerase: araD (GXN75_05300).
D-Glucuronolactone <=> D-Glucarate. D-Glucuronolactone + NAD+ + 2 H2O <=> D-Glucarate + NADH + H+ (R02957, EC 1.2.1.3). Catalysed by aldehyde dehydrogenase (NAD+): GXN75_05220.
2,5-Dioxopentanoate <=> 2-Oxoglutarate. 2,5-Dioxopentanoate + NADP+ + H2O <=> 2-Oxoglutarate + NADPH + H+ (R00264, EC 1.2.1.3). Catalysed by aldehyde dehydrogenase (NAD+): GXN75_05220.
